Organism: Ananas comosus
Source: MapMan bin assignment (PLAZA 5.0)

Genes assigned to this bin (1):
- Aco006139

MapMan bin: Chromatin organisation > DNA methylation > RNA-independent DNA methylation > ASI1-AIPP1-EDM2 chromatin silencing regulator complex > component ASI1/IBM2
Identifier: 12.5.2.5.1
Parent bin: Chromatin organisation > DNA methylation > RNA-independent DNA methylation > ASI1-AIPP1-EDM2 chromatin silencing regulator complex
